Organism: Micromonospora wenchangensis. Proteins placed by automatic annotation (unreviewed entries).

Sub-pathway: L-methionine from S-methyl-5-thio-alpha-D-ribose 1-phosphate
Step 1 of 6: S-methyl-5-thioribose-1-phosphate isomerase (EC 5.3.1.23). Genes: mtnA (B5D80_15400, A0A246RLM5)
  5-(methylsulfanyl)-alpha-D-ribose 1-phosphate = 5-(methylsulfanyl)-D-ribulose 1-phosphate [RHEA:19989]
Step 2 of 6: methylthioribulose 1-phosphate dehydratase (EC 4.2.1.109). Genes: mtnB (B5D80_15405, A0A246RL60)
  5-(methylsulfanyl)-D-ribulose 1-phosphate = 5-methylsulfanyl-2,3-dioxopentyl phosphate + H2O [RHEA:15549]
Step 3 of 6: acireductone synthase (EC 3.1.3.77). Genes: mtnC (B5D80_15415, A0A246RMY0)
  5-methylsulfanyl-2,3-dioxopentyl phosphate + H2O = 1,2-dihydroxy-5-(methylsulfanyl)pent-1-en-3-one + phosphate [RHEA:21700]
Step 5 of 6: acireductone dioxygenase (Fe(2+)-requiring) (EC 1.13.11.54); acireductone dioxygenase (Ni(2+)-requiring) (EC 1.13.11.53). Genes: mtnD (B5D80_15410, A0A246RLC5)
  1,2-dihydroxy-5-(methylsulfanyl)pent-1-en-3-one + O2 = 4-methylsulfanyl-2-oxobutanoate + formate + 2 H(+) [RHEA:24504]
  1,2-dihydroxy-5-(methylsulfanyl)pent-1-en-3-one + O2 = 3-(methylsulfanyl)propanoate + CO + formate + 2 H(+) [RHEA:14161]

Pathway: L-methionine biosynthesis via salvage pathway (amino-acid biosynthesis) in Micromonospora wenchangensis.
